Coenzyme A biosynthesis in Anaerosphaera aminiphila DSM 21120

Class: Cofactor biosynthesis. Proteins placed by automatic annotation (unreviewed entries).

Sub-pathway: CoA from (R)-pantothenate
Step 1 of 5: pantothenate kinase (EC 2.7.1.33). Genes: coaX (SAMN02745245_00771, A0A1M5R0S2)
  (R)-pantothenate + ATP = (R)-4'-phosphopantothenate + ADP + H(+) [RHEA:16373]
Step 3 of 5: phosphopantothenoylcysteine decarboxylase (EC 4.1.1.36); phosphopantothenate--cysteine ligase (CTP) (EC 6.3.2.5). Genes: coaBC (SAMN02745245_01333, A0A1M5T062)
  N-[(R)-4-phosphopantothenoyl]-L-cysteine + H(+) = (R)-4'-phosphopantetheine + CO2 [RHEA:16793]
  (R)-4'-phosphopantothenate + L-cysteine + CTP = N-[(R)-4-phosphopantothenoyl]-L-cysteine + CMP + diphosphate + H(+) [RHEA:19397]
Step 4 of 5: pantetheine-phosphate adenylyltransferase (EC 2.7.7.3). Genes: coaD (SAMN02745245_00161, A0A1M5P2Z0)
  (R)-4'-phosphopantetheine + ATP + H(+) = 3'-dephospho-CoA + diphosphate [RHEA:19801]
Step 5 of 5: dephospho-CoA kinase (EC 2.7.1.24). Genes: coaE (SAMN02745245_00261, A0A1M5PBV1)
  3'-dephospho-CoA + ATP = ADP + CoA + H(+) [RHEA:18245]
